# Lipoic acid metabolism - Microaceticoccus formicicus
KEGG pathway mfom00785
Organism: Microaceticoccus formicicus (Prokaryotes > Bacteria > other Bacillota > Microaceticoccus)
The steps and any description are KEGG's general ones. This genome's genes are matched to them by orthology.
Only part of this genome's gene assignments is listed here.
Class: Metabolism > Metabolism of cofactors and vitamins

Glycine cleavage system (module M00621, partly present):
Step 1: Glycine + Lipoylprotein <=> [Protein]-S8-aminomethyldihydrolipoyllysine + CO2 (R03425, EC 1.4.4.2). Catalysed by glycine cleavage system P protein (glycine dehydrogenase) subunit 1: gcvPA (VZL98_03615), gcvPA (VZL98_09240).
Step 2: [Protein]-S8-aminomethyldihydrolipoyllysine + Tetrahydrofolate <=> Dihydrolipoylprotein + 5,10-Methylenetetrahydrofolate + Ammonia (R04125, EC 2.1.2.10). Catalysed by glycine cleavage system T protein (aminomethyltransferase): gcvT (VZL98_03605).
Step 3: Dihydrolipoylprotein <=> Lipoylprotein. Dihydrolipoylprotein + NAD+ <=> Lipoylprotein + NADH + H+ (R03815, EC 1.8.1.4). Catalysed by dihydrolipoyl dehydrogenase: VZL98_03625.
Step 4: From the substrate of step 2: Glycine + Tetrahydrofolate => Ammonia + 5,10-Methylenetetrahydrofolate. Glycine + Tetrahydrofolate + NAD+ <=> 5,10-Methylenetetrahydrofolate + Ammonia + CO2 + NADH + H+ (R01221, EC 1.4.1.27). Catalysed by glycine cleavage system P protein (glycine dehydrogenase) subunit 1: gcvPA; dihydrolipoyl dehydrogenase: VZL98_03625; glycine cleavage system T protein (aminomethyltransferase): gcvT; glycine cleavage system H protein: gcvH (VZL98_03610).

Lipoic acid biosynthesis, plants and bacteria, octanoyl-ACP => dihydrolipoyl-E2/H (module M00881, partly present):
Step 1: Octanoyl-[acp] => [Lipoyl-carrier protein E2]-N6-octanoyl-L-lysine. Reaction R12427.
Step 2: [Lipoyl-carrier protein E2]-N6-octanoyl-L-lysine => Enzyme N6-(dihydrolipoyl)lysine. [Lipoyl-carrier protein E2]-N6-octanoyl-L-lysine + [Fe-S] cluster scaffold protein carrying a [4Fe-4S]2+ cluster + 2 S-Adenosyl-L-methionine + 2 Reduced [2Fe-2S] ferredoxin + 8 H+ <=> Enzyme N6-(dihydrolipoyl)lysine + [Fe-S] cluster scaffold protein + 2 Hydrogen sulfide + 4 Fe2+ + 2 L-Methionine + 2 5'-Deoxyadenosine + 2 Oxidized [2Fe-2S] ferredoxin (R12423, EC 2.8.1.8). Catalysed by lipoyl synthase: lipA (VZL98_11130).
Step 3: From the substrate of step 1: Octanoyl-[acp] => [Glycine cleavage system H]-N6-octanoyl-L-lysine. Reaction R12428.
Step 4: [Glycine cleavage system H]-N6-octanoyl-L-lysine => Dihydrolipoylprotein. [Glycine cleavage system H]-N6-octanoyl-L-lysine + [Fe-S] cluster scaffold protein carrying a [4Fe-4S]2+ cluster + 2 S-Adenosyl-L-methionine + 2 Reduced [2Fe-2S] ferredoxin + 8 H+ <=> Dihydrolipoylprotein + [Fe-S] cluster scaffold protein + 2 Hydrogen sulfide + 4 Fe2+ + 2 L-Methionine + 2 5'-Deoxyadenosine + 2 Oxidized [2Fe-2S] ferredoxin (R12424, EC 2.8.1.8). Catalysed by lipoyl synthase: lipA.

Further reactions:
Enzyme N6-(dihydrolipoyl)lysine <=> Enzyme N6-(lipoyl)lysine. Enzyme N6-(dihydrolipoyl)lysine + NAD+ <=> Enzyme N6-(lipoyl)lysine + NADH + H+ (R07618, EC 1.8.1.4). Catalysed by dihydrolipoyl dehydrogenase: VZL98_03625.

Modules complete in this genome:
Pyruvate oxidation, pyruvate => acetyl-CoA (M00307)
